L-lysine degradation via saccharopine pathway in Blastobotrys ciferrii

Class: Amino-acid degradation. Proteins placed by automatic annotation (unreviewed entries).

Other members. Genes: TRICI_000060 (A0A642VED1)
